Organism: Paracidovorax wautersii. Proteins placed by automatic annotation (unreviewed entries).

Sub-pathway: succinate from succinyl-CoA (ligase route)
Step 1 of 1: succinate--CoA ligase (ADP-forming) (EC 6.2.1.5); succinate--CoA ligase (GDP-forming) (EC 6.2.1.4). Genes: sucC (SAMN04489711_11092, A0A1I2FF12), sucD (SAMN04489711_11093, A0A1I2FFD1)
  succinate + ATP + CoA = succinyl-CoA + ADP + phosphate [RHEA:17661]
  GTP + succinate + CoA = succinyl-CoA + GDP + phosphate [RHEA:22120]

Sub-pathway: fumarate from succinate (eukaryal route)
Step 1 of 1: succinate dehydrogenase (EC 1.3.5.1). Genes: SAMN04489711_101328 (A0A1I1ZTM2)
  a quinone + succinate = fumarate + a quinol [RHEA:40523]

Sub-pathway: (S)-malate from fumarate
Step 1 of 1: fumarate hydratase (EC 4.2.1.2). Genes: fumC (SAMN04489711_111113, A0A1I2FPI1)
  (S)-malate = fumarate + H2O [RHEA:12460]

Sub-pathway: oxaloacetate from (S)-malate (quinone route)
Step 1 of 1: malate dehydrogenase (quinone) (EC 1.1.5.4). Genes: mqo (SAMN04489711_111176, A0A1I2FSC7)
  (S)-malate + a quinone = a quinol + oxaloacetate [RHEA:46012]

Sub-pathway: isocitrate from oxaloacetate
Step 1 of 2: citrate synthase (unknown stereospecificity) (EC 2.3.3.16); citrate (Si)-synthase (EC 2.3.3.1). Genes: SAMN04489711_101331 (A0A1I1ZTS7)
  oxaloacetate + acetyl-CoA + H2O = citrate + CoA + H(+) [RHEA:16845]
Step 1 of 2: citrate synthase (unknown stereospecificity) (EC 2.3.3.16); citrate (Si)-synthase (EC 2.3.3.1); 2-methylcitrate synthase (EC 2.3.3.5). Genes: SAMN04489711_103312 (A0A1I2C195)
  oxaloacetate + acetyl-CoA + H2O = citrate + CoA + H(+) [RHEA:16845]
  propanoyl-CoA + oxaloacetate + H2O = (2S,3S)-2-methylcitrate + CoA + H(+) [RHEA:23780]
Step 2 of 2: aconitate hydratase (EC 4.2.1.3). Genes: SAMN04489711_104174 (A0A1I2CM63)
  citrate = D-threo-isocitrate [RHEA:10336]
Step 2 of 2: aconitate hydratase (EC 4.2.1.3); 2-methylisocitrate dehydratase (EC 4.2.1.99). Genes: SAMN04489711_101320 (A0A1I1ZWA7)
  citrate = D-threo-isocitrate [RHEA:10336]
  (2S,3R)-3-hydroxybutane-1,2,3-tricarboxylate = 2-methyl-cis-aconitate + H2O [RHEA:17941]

Not placed at a step:
Other members. Genes: SAMN04489711_101327 (A0A1I1ZTH7), SAMN04489711_106163 (A0A1I2E211)

Pathway: tricarboxylic acid cycle (carbohydrate metabolism) in Paracidovorax wautersii.
